Organism: Homo sapiens
Modification: phosphorylation
Evidence: text mining, prediction, high-throughput screens or automatic expansion of pathway diagrams; not curated as such by hand; the effect may be indirect

Proteins and sites reported downstream:
BAD: Ser99 [RLIMS-P; PMID 22388478]
CTNNB1: Ser675 [REACH; PMID 21108734]
LRP6: Ser1490 [REACH; PMID 29444668]

Upstream protein: WNT1
Protein name: Proto-oncogene Wnt-1